# Secondary metabolism > phenolics > coumarin biosynthesis > coumarin synthase (COSY)

Organism: Beta vulgaris
Source: MapMan bin assignment (PLAZA 5.0)

Genes assigned to this bin (1):
- EL10Ac8g20494

Identifier: 9.2.3.1
Parent bin: Secondary metabolism > phenolics > coumarin biosynthesis
